# evm.TU.supercontig_29.118 targets

Organism: Carica papaya
Source: PlantRegMap
Method: promoter scan with the factor's binding motif, no further support

Genes with the motif in their promoter (244):
evm.TU.contig_28808, evm.TU.contig_30398, evm.TU.contig_31005, evm.TU.contig_31100, evm.TU.contig_32761, evm.TU.contig_33086, evm.TU.contig_33769, evm.TU.contig_33903, evm.TU.contig_34044, evm.TU.contig_35370, evm.TU.contig_36643, evm.TU.contig_36711, evm.TU.contig_36927, evm.TU.contig_37041, evm.TU.contig_37644, evm.TU.contig_37718, evm.TU.contig_37906, evm.TU.contig_38767, evm.TU.contig_38931, evm.TU.contig_39404, evm.TU.contig_39806, evm.TU.contig_40876, evm.TU.contig_41437, evm.TU.contig_43902, evm.TU.contig_46312,
evm.TU.contig_48029, evm.TU.supercontig_1.218, evm.TU.supercontig_1.329, evm.TU.supercontig_10.206, evm.TU.supercontig_10.252, evm.TU.supercontig_103.76, evm.TU.supercontig_104.108, evm.TU.supercontig_104.6, evm.TU.supercontig_1046.1, evm.TU.supercontig_105.5, evm.TU.supercontig_106.49, evm.TU.supercontig_107.1, evm.TU.supercontig_107.2, evm.TU.supercontig_107.24, evm.TU.supercontig_108.77, evm.TU.supercontig_108.78, evm.TU.supercontig_11.56, evm.TU.supercontig_11.86, evm.TU.supercontig_11.99, evm.TU.supercontig_113.19, evm.TU.supercontig_113.21, evm.TU.supercontig_114.23, evm.TU.supercontig_117.58, evm.TU.supercontig_119.31, evm.TU.supercontig_12.16,
evm.TU.supercontig_12.17, evm.TU.supercontig_12.198, evm.TU.supercontig_12.22, evm.TU.supercontig_12.231, evm.TU.supercontig_12.283, evm.TU.supercontig_1258.1, evm.TU.supercontig_128.50, evm.TU.supercontig_128.8, evm.TU.supercontig_129.38, evm.TU.supercontig_13.154, evm.TU.supercontig_13.188, evm.TU.supercontig_13.58, evm.TU.supercontig_131.36, evm.TU.supercontig_131.62, evm.TU.supercontig_132.24, evm.TU.supercontig_139.4, evm.TU.supercontig_14.253, evm.TU.supercontig_141.18, evm.TU.supercontig_142.56, evm.TU.supercontig_15.125, evm.TU.supercontig_155.13, evm.TU.supercontig_157.2, evm.TU.supercontig_16.147, evm.TU.supercontig_160.12, evm.TU.supercontig_165.1,
evm.TU.supercontig_165.10, evm.TU.supercontig_168.15, evm.TU.supercontig_1686.2, evm.TU.supercontig_1690.1, evm.TU.supercontig_17.10, evm.TU.supercontig_17.113, evm.TU.supercontig_17.84, evm.TU.supercontig_171.11, evm.TU.supercontig_1718.3, evm.TU.supercontig_175.23, evm.TU.supercontig_177.24, evm.TU.supercontig_18.100, evm.TU.supercontig_18.222, evm.TU.supercontig_18.36, evm.TU.supercontig_1802.2, evm.TU.supercontig_189.4, evm.TU.supercontig_19.119, evm.TU.supercontig_19.121, evm.TU.supercontig_19.184, evm.TU.supercontig_190.30, evm.TU.supercontig_195.28, evm.TU.supercontig_196.4, evm.TU.supercontig_198.44, evm.TU.supercontig_2.224, evm.TU.supercontig_2.431,
evm.TU.supercontig_20.221, evm.TU.supercontig_200.10, evm.TU.supercontig_203.7, evm.TU.supercontig_21.158, evm.TU.supercontig_22.80, evm.TU.supercontig_223.19, evm.TU.supercontig_23.16, evm.TU.supercontig_23.97, evm.TU.supercontig_248.3, evm.TU.supercontig_25.120, evm.TU.supercontig_25.99, evm.TU.supercontig_26.174, evm.TU.supercontig_26.250, evm.TU.supercontig_26.53, evm.TU.supercontig_264.6, evm.TU.supercontig_2684.2, evm.TU.supercontig_27.198, evm.TU.supercontig_27.64, evm.TU.supercontig_2713.1, evm.TU.supercontig_2758.2, evm.TU.supercontig_277.7, evm.TU.supercontig_28.12, evm.TU.supercontig_282.2, evm.TU.supercontig_284.10, evm.TU.supercontig_284.8,
evm.TU.supercontig_3.306, evm.TU.supercontig_3.366, evm.TU.supercontig_3.443, evm.TU.supercontig_3.467, evm.TU.supercontig_300.4, evm.TU.supercontig_31.83, evm.TU.supercontig_31.96, evm.TU.supercontig_3102.2, evm.TU.supercontig_32.114, evm.TU.supercontig_32.145, evm.TU.supercontig_33.164, evm.TU.supercontig_33.97, evm.TU.supercontig_34.137, evm.TU.supercontig_34.98, evm.TU.supercontig_347.14, evm.TU.supercontig_347.5, evm.TU.supercontig_348.10, evm.TU.supercontig_348.6, evm.TU.supercontig_35.77, evm.TU.supercontig_367.1, evm.TU.supercontig_37.33, evm.TU.supercontig_373.11, evm.TU.supercontig_38.19, evm.TU.supercontig_39.50, evm.TU.supercontig_4.126,
evm.TU.supercontig_4.163, evm.TU.supercontig_40.104, evm.TU.supercontig_40.45, evm.TU.supercontig_42.168, evm.TU.supercontig_43.153, evm.TU.supercontig_43.30, evm.TU.supercontig_43.44, evm.TU.supercontig_43.86, evm.TU.supercontig_439.5, evm.TU.supercontig_44.13, evm.TU.supercontig_44.65, evm.TU.supercontig_466.6, evm.TU.supercontig_47.77, evm.TU.supercontig_48.137, evm.TU.supercontig_48.213, evm.TU.supercontig_50.41, evm.TU.supercontig_5085.1, evm.TU.supercontig_513.5, evm.TU.supercontig_52.12, evm.TU.supercontig_52.128, evm.TU.supercontig_52.139, evm.TU.supercontig_53.30, evm.TU.supercontig_55.140, evm.TU.supercontig_55.49, evm.TU.supercontig_56.29,
evm.TU.supercontig_56.74, evm.TU.supercontig_567.1, evm.TU.supercontig_57.8, evm.TU.supercontig_58.21, evm.TU.supercontig_59.44, evm.TU.supercontig_59.70, evm.TU.supercontig_6.170, evm.TU.supercontig_6.385, evm.TU.supercontig_61.55, evm.TU.supercontig_62.114, evm.TU.supercontig_625.3, evm.TU.supercontig_63.4, evm.TU.supercontig_64.2, evm.TU.supercontig_64.39, evm.TU.supercontig_64.81, evm.TU.supercontig_654.3, evm.TU.supercontig_695.4, evm.TU.supercontig_7.227, evm.TU.supercontig_7.237, evm.TU.supercontig_70.66, evm.TU.supercontig_70.68, evm.TU.supercontig_70.69, evm.TU.supercontig_72.43, evm.TU.supercontig_73.2, evm.TU.supercontig_73.33,
evm.TU.supercontig_733.2, evm.TU.supercontig_736.1, evm.TU.supercontig_736.3, evm.TU.supercontig_74.76, evm.TU.supercontig_75.62, evm.TU.supercontig_758.3, evm.TU.supercontig_76.46, evm.TU.supercontig_79.39, evm.TU.supercontig_8.133, evm.TU.supercontig_8.134, evm.TU.supercontig_8.28, evm.TU.supercontig_8.29, evm.TU.supercontig_80.68, evm.TU.supercontig_80.85, evm.TU.supercontig_81.148, evm.TU.supercontig_81.149, evm.TU.supercontig_81.156, evm.TU.supercontig_82.3, evm.TU.supercontig_84.3, evm.TU.supercontig_85.103, evm.TU.supercontig_85.78, evm.TU.supercontig_86.56, evm.TU.supercontig_87.46, evm.TU.supercontig_898.4, evm.TU.supercontig_9.13,
evm.TU.supercontig_9.175, evm.TU.supercontig_9.197, evm.TU.supercontig_9.198, evm.TU.supercontig_9.3, evm.TU.supercontig_90.42, evm.TU.supercontig_92.73, evm.TU.supercontig_937.1, evm.TU.supercontig_95.40, evm.TU.supercontig_95.43, evm.TU.supercontig_97.52, evm.TU.supercontig_98.26, evm.TU.supercontig_99.35, evm.TU.supercontig_99.59, gevm.TU.contig_24748.2, gevm.TU.contig_26687.2, gevm.TU.contig_28509.2, gevm.TU.contig_30908.2, gevm.TU.contig_31285.1, gevm.TU.contig_31965.1
